Exchange and demand reactions in Sporolactobacillus laevolacticus DSM 442
Subsystem of EMBL GEMs Sporolactobacillus laevolacticus DSM 442, a genome-scale metabolic model of Sporolactobacillus laevolacticus DSM 442. It holds 157 reactions.

Boundary reactions, extracellular space, both ways: (R)-Propane-1,2-diol; D-Glucose; H2O; 2-Dehydro-D-gluconate; H+; 2-Phosphoglycolate; L-Leucine; 3'-AMP; 3'-cmp; 3'-GMP; 3-Methylbutanoic acid; 3'-UMP; 4-Aminobenzoate; 4-Hydroxybenzaldehyde; 4-Hydroxybenzoate; L-Alanine; Chloride; 5-Methylthio-D-ribose; Dextrin; L-Arabinose; L Arabinitol; 4-Aminobutanoate; Acetaldehyde; Acetate; Choline; N-Acetyl-D-mannosamine; Phosphate; Riboflavin; Ammonium; 2-Oxoglutarate; D-Alanyl-D-alanine; L-Cysteine; D-Alanine; L-Glutamine; Glycine; L-Serine; L-Arginine; Allantoin; Cys-Gly; Maltose; Amylose (n=300 repeat units, alpha-1,4-glc); Fe3+; L-Lysine; L-Phenylalanine; Potassium; L-Proline; Beta-Alanine; Methanol; Butyrate (n-C4:0); Benzaldehyde; Benzoate; Calcium; 1,5-Diaminopentane; Catechol; Choline sulfate; Citrate; Magnesium; Mn2+; Co2+; Zinc; Formate; Cold adapted KDO(2)-lipid (A); CO2; L-Carnitine; Cytosine; Cu2+; Cu+; Cyanate; O2; L-Glutamate; 2-Dehydro-3-deoxy-D-gluconate; D-Lactate; Deoxyribose; D-Serine; D-Galacturonate; Ethanol; H2; Fe2+; Fe-enterobactin; D-Fructose; Sn-Glycero-3-phosphoethanolamine; D-Galactose; Galactitol; Reduced glutathione; D-Gluconate; D Gluconate; D-Glucuronate; Glycine betaine; Glycolate; Glycogen (n=1500 repeat units) (glc alpha 1,4/6 glc); Glycerol; Oxidized glutathione; Hydrogen peroxide; Guanine; Hydrogen sulfide; Protoheme; L-Histidine; Hypoxanthine; L-Isoleucine; Myo-Inositol; Isethionate; Lactose; L-Lactate; Maltoheptaose; D-Mannose; Two linked disacharide pentapeptide murein units (uncrosslinked, middle of chain); Two disacharide linked murein units, pentapeptide crosslinked tetrapeptide (A2pm->D-ala) (middle of chain); Two disacharide linked murein units, pentapeptide corsslinked tripeptide (A2pm->A2pm) (middle of chain); Three linked disacharide pentapeptide murein units (uncrosslinked, middle of chain); Three disacharide linked murein units (pentapeptide crosslinked tetrapeptide (A2pm->D-ala) tetrapeptide corsslinked tetrapeptide (A2pm->D-ala)) (middle of chain); Two disacharide linked murein units, tetrapeptide corsslinked tetrapeptide (A2pm->D-ala) (middle of chain); Three disacharide linked murein units (tetrapeptide crosslinked tetrapeptide (A2pm->D-ala) & tetrapeptide corsslinked tetrapeptide (A2pm->D-ala)) (middle of chain); Two linked disacharide pentapeptide and tetrapeptide murein units (uncrosslinked, middle of chain); Two linked disacharide tetrapeptide murein units (uncrosslinked, middle of chain); Two linked disacharide tetrapeptide and tripeptide murein units (uncrosslinked, middle of chain); Two linked disacharide pentapeptide and tripeptide murein units (uncrosslinked, middle of chain); Melibiose; L-Methionine; L Methionine S oxide; L methionine R oxide; D-Mannitol; Undecaprenyl-diphospho-N-acetylmuramoyl-(N-acetylglucosamine)-L-ala-D-glu-meso-2,6-diaminopimeloyl-D-ala-D-ala; Undecaprenyl diphosphate; NMN; Nitrite; Nitrate; Undecaprenyl diphosphate galactose-rhamnose-mannose-abequose-acetyl; Octanoate (n-C8:0); Phenylacetic acid; Phthiocerol dimycocerosate A (Mtb); Propionate (n-C3:0); L-Prolinylglycine; Putrescine; Pyruvate; Sulfate; Urate; L-Tryptophan; L-Tyrosine; L-Valine; Raffinose; Spermidine; Salmochelin-S4; L Sorbose; Sulfur; Sucrose; Thiamin; Trimethylamine; Trimethylamine N-oxide; Toluene; Trehalose.
Boundary reactions, extracellular space, both ways: Uracil; Xanthine.
Boundary reactions, cytosol, leaves the system: 4-Hydroxy-benzyl alcohol; 5'-deoxyribose; 4-hydroxy-5-methyl-3(2H)-furanone; Lipoate (protein bound); Siroheme.